Organism: Nitrosococcus halophilus Nc 4, genome GCF_000024725.1 (Gammaproteobacteria); 10 of 12 orthologous groups of one pathway present.

- MetL1, Aspartate kinase (COG0527; EC 2.7.2.4): NHAL_RS05540 (WP_013032184.1, 413 aa), NHAL_RS09600 (WP_041355609.1, 480 aa)
  L-aspartate + ATP = 4-phospho-L-aspartate + ADP
- Asd, Aspartate-semialdehyde dehydrogenase (COG0136; EC 1.2.1.11): NHAL_RS09535 (WP_013032937.1, 340 aa)
  L-aspartate 4-semialdehyde + phosphate + NADP(+) = 4-phospho-L-aspartate + NADPH + H(+)
- DapA, 4-hydroxy-tetrahydrodipicolinate synthase (COG0329; EC 4.3.3.7): NHAL_RS03190 (WP_013031725.1, 292 aa)
  L-aspartate 4-semialdehyde + pyruvate = (2S,4S)-4-hydroxy-2,3,4,5-tetrahydrodipicolinate + H2O + H(+)
- DapB, 4-hydroxy-tetrahydrodipicolinate reductase (COG0289; EC 1.17.1.8): NHAL_RS16750 (WP_013034327.1, 271 aa)
  (1) (S)-2,3,4,5-tetrahydrodipicolinate + NAD(+) + H2O = (2S,4S)-4-hydroxy-2,3,4,5-tetrahydrodipicolinate + NADH + H(+). (2) (S)-2,3,4,5-tetrahydrodipicolinate + NADP(+) + H2O = (2S,4S)-4-hydroxy-2,3,4,5-tetrahydrodipicolinate + NADPH + H(+)
- DapD, Tetrahydrodipicolinate N-succinyltransferase (COG2171; EC 2.3.1.117): NHAL_RS13410 (WP_013033691.1, 273 aa), NHAL_RS15800 (WP_013034147.1, 227 aa)
  (S)-2,3,4,5-tetrahydrodipicolinate + succinyl-CoA + H2O = (S)-2-succinylamino-6-oxoheptanedioate + CoA
- AbgB, N-acetyldiaminopimelate deacetylase (COG1473; EC 3.5.1.47): NHAL_RS06695 (WP_013032413.1, 391 aa)
  N-acetyl-(2S,6S)-2,6-diaminopimelate + H2O = (2S,6S)-2,6-diaminopimelate + acetate
- DapF, Diaminopimelate epimerase (COG0253; EC 5.1.1.7): NHAL_RS18640 (WP_013034704.1, 276 aa)
  (2S,6S)-2,6-diaminopimelate = meso-2,6-diaminopimelate
- LysA, Diaminopimelate decarboxylase (COG0019; EC 4.1.1.20): NHAL_RS10540 (WP_013033127.1, 410 aa), NHAL_RS18650 (WP_013034706.1, 416 aa)
  meso-2,6-diaminopimelate + H(+) = L-lysine + CO2
- ARO8, 2-aminoadipate aminotransferase (COG1167; EC 2.6.1.39): NHAL_RS05335 (WP_013032148.1, 521 aa)
  L-2-aminoadipate + 2-oxoglutarate = 2-oxoadipate + L-glutamate
- LysX, LysW-2-aminoadipate ligase (COG0189; EC 6.3.2.43): NHAL_RS01075 (WP_013031315.1, 320 aa), NHAL_RS05225 (WP_013032127.1, 301 aa), NHAL_RS10025 (WP_013033028.1, 313 aa), NHAL_RS10680 (WP_013033150.1, 375 aa), NHAL_RS18800 (WP_013034738.1, 303 aa)
  [amino-group carrier protein]-C-terminal-L-glutamate + L-2-aminoadipate + ATP = [amino-group carrier protein]-C-terminal-N-(1,4-dicarboxybutan-1-yl)-L-glutamine + ADP + phosphate + H(+)
Not found in this genome: Lys2b (COG3320), Saccharopine reductase (COG1748)

Pathway or system: Lysine biosynthesis.
